# Systemic lupus erythematosus - Myotis lucifugus (little brown bat)
KEGG pathway mlf05322
Organism: Myotis lucifugus (little brown bat) (Eukaryotes > Animals > Mammals > Chiroptera)
The steps and any description are KEGG's general ones. This genome's genes are matched to them by orthology.
Class: Human Diseases > Immune disease

[Interactions and regulation (reference wiring, genes placed by orthology)]
  The complex of C1S + C1QA/C1QB/C1QC + C1R activates the complex of 102435940 [C4] + C2/102434614 [C2].
  The complex of 102435940 [C4] + C2/102434614 [C2] activates 102419585 [C3] group (102419585 [C3], 102419899 [C3], 102422416 [C3], 102422871 [C3], 102442843 [C3]).
  CD80/CD86 activates CD28.
  CD40LG activates CD40.

[Genes]
  102435780: cathepsin G [K01319; EC 3.4.21.20]
  ELANE (102437746): LOW QUALITY PROTEIN: neutrophil elastase [K01327; EC 3.4.21.37]
  C1R (102433529): complement C1r subcomponent [K01330; EC 3.4.21.41]
  C1S (102433220): complement C1s subcomponent [K01331; EC 3.4.21.42]
  102434614: complement C2-like [K01332; EC 3.4.21.43]
  C2 (102435622): LOW QUALITY PROTEIN: complement C2 [K01332; EC 3.4.21.43]
  TNF (102437558): tumor necrosis factor isoform X1 [K03156]
  CD40 (102439545): tumor necrosis factor receptor superfamily member 5 [K03160]
  CD40LG (102433204): CD40 ligand [K03161]
  C1QA (102439882): complement C1q subcomponent subunit A [K03986]
  C1QB (102440713): complement C1q subcomponent subunit B [K03987]
  C1QC (102440197): complement C1q subcomponent subunit C [K03988]
  102435940: LOW QUALITY PROTEIN: complement C4-A-like [K03989]
  102419585: complement C3-like [K03990]
  102419899: complement C3-like [K03990]
  102422416: complement C3-like [K03990]
  102422871: complement C3-like [K03990]
  102442843: complement C3-like [K03990]
  C5 (102442780): complement C5 [K03994]
  C6 (102440901): complement component C6 [K03995]
  C7 (102440287): complement component C7 isoform X1 [K03996]
  C8A (102434731): complement component C8 alpha chain [K03997]
  C8B (102435040): complement component C8 beta chain [K03998]
  C9 (102435224): complement component C9 [K04000]
  IFNG (102438946): interferon gamma [K04687]
  GRIN2A (102436175): glutamate receptor ionotropic, NMDA 2A isoform X1 [K05209]
  GRIN2B (102433108): glutamate receptor ionotropic, NMDA 2B [K05210]
  CD80 (102417504): T-lymphocyte activation antigen CD80 isoform X1 [K05412]
  CD86 (102436777): T-lymphocyte activation antigen CD86 isoform X1 [K05413]
  IL10 (102431174): interleukin-10 [K05443]
  ACTN1 (102432738): alpha-actinin-1 isoform X2 [K05699]
  ACTN4 (102440413): LOW QUALITY PROTEIN: alpha-actinin-4 [K05699]
  102420500: low affinity immunoglobulin gamma Fc region receptor III-B-like [K06463]
  CD28 (102438564): T-cell-specific surface glycoprotein CD28 [K06470]
  102425292: low affinity immunoglobulin gamma Fc region receptor III-like isoform X2 [K06472]
  102424941: high affinity immunoglobulin gamma Fc receptor I-like [K06498]
  102416953: SLA class II histocompatibility antigen, DQ haplotype D alpha chain-like [K06752]
  102417268: HLA class II histocompatibility antigen, DQ beta 1 chain-like [K06752]
  102417382: SLA class II histocompatibility antigen, DQ haplotype D alpha chain-like [K06752]
  102417581: DLA class II histocompatibility antigen, DR-1 beta chain-like [K06752]
  102417899: DLA class II histocompatibility antigen, DR-1 beta chain-like [K06752]
  102418131: HLA class II histocompatibility antigen, DR alpha chain-like [K06752]
  102418225: HLA class II histocompatibility antigen, DRB1-4 beta chain-like [K06752]
  102418553: SLA class II histocompatibility antigen, DQ haplotype C beta chain-like [K06752]
  102419081: RLA class II histocompatibility antigen, DP alpha-1 chain-like [K06752]
  102419180: SLA class II histocompatibility antigen, DQ haplotype D alpha chain-like [K06752]
  102421254: HLA class II histocompatibility antigen, DM beta chain [K06752]
  102422459: HLA class II histocompatibility antigen, DM alpha chain [K06752]
  102423144: SLA class II histocompatibility antigen, DQ haplotype D alpha chain-like isoform X2 [K06752]
  102423440: boLa class II histocompatibility antigen, DQB*0101 beta chain-like [K06752]
  102423684: HLA class II histocompatibility antigen, DP beta 1 chain-like isoform X1 [K06752]
  102423734: SLA class II histocompatibility antigen, DQ haplotype D alpha chain-like [K06752]
  102423747: DLA class II histocompatibility antigen, DR-1 beta chain-like [K06752]
  102423761: DLA class II histocompatibility antigen, DR-1 beta chain-like [K06752]
  102424046: boLa class II histocompatibility antigen, DQB*0101 beta chain-like [K06752]
  102424057: DLA class II histocompatibility antigen, DR-1 beta chain-like isoform X1 [K06752]
  102424361: HLA class II histocompatibility antigen, DQ alpha 2 chain-like [K06752]
  102424373: HLA class II histocompatibility antigen, DR beta 5 chain-like [K06752]
  102425725: HLA class II histocompatibility antigen, DR alpha chain-like [K06752]
  102426046: DLA class II histocompatibility antigen, DR-1 beta chain-like [K06752]
  102426241: HLA class II histocompatibility antigen, DQ alpha 2 chain-like [K06752]
  102426355: SLA class II histocompatibility antigen, DQ haplotype D alpha chain-like [K06752]
  102428157: DLA class II histocompatibility antigen, DR-1 beta chain-like [K06752]
  102429593: H-2 class II histocompatibility antigen, E-S beta chain-like [K06752]
  102431149: HLA class II histocompatibility antigen, DRB1-9 beta chain-like [K06752]
  102431574: DLA class II histocompatibility antigen, DR-1 beta chain-like [K06752]
  102431769: HLA class II histocompatibility antigen, DRB1-4 beta chain-like [K06752]
  102431885: DLA class II histocompatibility antigen, DR-1 beta chain-like [K06752]
  102433442: DLA class II histocompatibility antigen, DR-1 beta chain-like [K06752]
  102433751: DLA class II histocompatibility antigen, DR-1 beta chain-like [K06752]
  102434058: DLA class II histocompatibility antigen, DR-1 beta chain-like [K06752]
  102434372: DLA class II histocompatibility antigen, DR-1 beta chain-like [K06752]
  102439327: SLA class II histocompatibility antigen, DQ haplotype D alpha chain-like [K06752]
  102441293: SLA class II histocompatibility antigen, DQ haplotype D alpha chain-like [K06752]
  102441506: DLA class II histocompatibility antigen, DR-1 beta chain-like [K06752]
  102443188: HLA class II histocompatibility antigen, DQ alpha 2 chain-like [K06752]
  106694679: SLA class II histocompatibility antigen, DQ haplotype D alpha chain-like [K06752]
  106695222: DLA class II histocompatibility antigen, DR-1 beta chain-like [K06752]
  111822996: HLA class II histocompatibility antigen, DQ beta 1 chain-like [K06752]
  111823581: HLA class II histocompatibility antigen, DQ beta 1 chain-like [K06752]
  111824054: DLA class II histocompatibility antigen, DR-1 beta chain-like [K06752]
  TRIM21 (102423903): E3 ubiquitin-protein ligase TRIM21 [K10651; EC 2.3.2.27]
  SNRPB (102426828): LOW QUALITY PROTEIN: small nuclear ribonucleoprotein-associated proteins B and B' [K11086]
  SNRPD1 (102420800): small nuclear ribonucleoprotein D1 [K11087]
  SNRPD3 (102434490): small nuclear ribonucleoprotein Sm D3 [K11088]
  RO60 (102442828): 60 kDa SS-A/Ro ribonucleoprotein [K11089]
  SSB (102435066): lupus La protein [K11090]
  102417051: histone H2A type 1-like [K11251]
  102417681: histone H2A type 1 [K11251]
  102417800: histone H2A type 1 [K11251]
  102418432: histone H2A type 1 [K11251]
  102418533: histone H2A type 1 [K11251]
  102418951: histone H2A type 1 [K11251]
  102419271: histone H2A type 1-H [K11251]
  102419677: histone H2A type 1 [K11251]
  102421241: histone H2A type 1 [K11251]
  102421340: histone H2AX [K11251]
  102422450: histone H2A type 1-D isoform X1 [K11251]
  102425000: core histone macro-H2A.1 isoform X5 [K11251]
  102426513: histone H2A type 2-A [K11251]
  102426790: histone H2A.V [K11251]
  102426825: histone H2A type 2-C [K11251]
  102428918: histone H2A-Bbd type 2/3-like [K11251]
  102429724: histone H2A-Bbd type 2/3-like [K11251]
  102435386: histone H2A.J [K11251]
  102437107: histone H2A-Bbd type 2/3-like [K11251]
  102439458: LOW QUALITY PROTEIN: core histone macro-H2A.2 [K11251]
  102440307: histone H2A type 2-A-like [K11251]
  102440574: histone H2A type 1-C-like [K11251]
  102440620: histone H2A type 2-B [K11251]
  102441181: histone H2A type 2-C-like [K11251]
  102442325: histone H2A type 1 [K11251]
  102442948: histone H2A type 1 [K11251]
  102418119: histone H2B type 1-B [K11252]
  102418844: histone H2B type 1 [K11252]
  102420309: histone H2B type 1 [K11252]
  102420628: histone H2B type 1 [K11252]
  102420945: histone H2B type 1 [K11252]
  102421214: histone H2B type 1-A-like [K11252]
  102422152: histone H2B type 1 [K11252]
  102425260: histone H2B type 2-F isoform X1 [K11252]
  102427147: histone H2B type 2-E [K11252]
  102427447: histone H2B type 2-E-like [K11252]
  102432571: histone H2B type 2-E-like [K11252]
  102434796: histone H2B type 1 [K11252]
  102435413: histone H2B type 1 [K11252]
  102437886: histone H2B type 1 [K11252]
  102440469: histone H2B type 1 [K11252]
  102440781: histone H2B type 2-E-like [K11252]
  102441490: LOW QUALITY PROTEIN: histone H2B type 1-A-like [K11252]
  102441698: histone H2B type 1 [K11252]
  102441802: histone H2B type 1-A-like [K11252]
  102443067: histone H2B type 1 [K11252]
  102443276: histone H2B type 1 [K11252]
  106699200: histone H2B-like [K11252]
  111825549: histone H2B subacrosomal variant-like [K11252]
  102417363: histone H3.1-like [K11253]
  102418736: histone H3.1 [K11253]
  102419369: histone H3.1 [K11253]
  102419892: uncharacterized protein LOC102419892 [K11253]
  102420416: uncharacterized protein LOC102420416 [K11253]
  102424769: histone H3.3 [K11253]
  102424893: histone H3.1-like [K11253]
  102426193: histone H3 [K11253]
  102426207: histone H3.3-like [K11253]
  102427705: histone H3.3-like [K11253]
  102427857: histone H3.3-like [K11253]
  102428247: histone H3.3-like [K11253]
  102428864: histone H3.3-like [K11253]
  102435103: histone H3.1 [K11253]
  102437551: histone H3.3-like [K11253]
  102438532: histone H3.3-like [K11253]
  106694910: histone H3.1 [K11253]
  102419061: uncharacterized protein LOC102419061 [K11254]
  102420735: histone H4 [K11254]
  102421847: histone H4 [K11254]
  102424579: histone H4 [K11254]
  102425880: uncharacterized protein LOC102425880 [K11254]
  102442019: histone H4 [K11254]
  106694955: histone H4 [K11254]
  106698231: histone H4 [K11254]
